2682456.3 (emmamglass/ProbioticsAndWomensHealth): D-Alanine metabolism
Organism: Veillonella nakazawae
3 reactions and 5 genes.
The model file names no subsystems; reactions are grouped by the subsystem or pathway that their identifiers have in BiGG, VMH, KEGG or MetaCyc, so a group may be only a fragment of its pathway.
Gene identifiers with a prefix, such as vdn:NCTC11831_00238, appear to be sequence matches in KEGG and can belong to other species.

- L-Alanine <=> D-Alanine in the cytosol. ALAR (EC 5.1.1.1), encoded by vdn:NCTC11831_00238.
- 2 D-Alanine + ATP => ADP + Phosphate + H+ + Ala-Ala in the cytosol. ALAALAr (EC 6.3.2.4), encoded by gme:Gmet_0415 or emt:CPZ25_010890 or vdn:NCTC11831_00782.
- 2-Oxoglutarate + D-Alanine <=> Pyruvate + D-Glutamate in the cytosol. D-Alanine Aminotransferase (EC 2.6.1.21), encoded by vdn:NCTC11831_00408.